Prephenate biosynthesis in Pseudomonas asplenii

Class: Metabolic intermediate biosynthesis. Proteins placed by automatic annotation (unreviewed entries).

Sub-pathway: prephenate from chorismate
Step 1 of 1: chorismate mutase (EC 5.4.99.5). Genes: PF66_01042 (A0A0M9GJD1), SAMN05216598_1118 (A0A1H1QZU2)
  chorismate = prephenate [RHEA:13897]
Step 1 of 1: chorismate mutase (EC 5.4.99.5); prephenate dehydratase (EC 4.2.1.51). Genes: PF66_04696 (A0A0M9GEK8), SAMN05216598_3340 (A0A1H1WB59)
  chorismate = prephenate [RHEA:13897]
  prephenate + H(+) = 3-phenylpyruvate + CO2 + H2O [RHEA:21648]
